Glycolate biosynthesis in Citrobacter rodentium ICC168

Class: Organic acid metabolism. Proteins placed by automatic annotation (unreviewed entries).

Sub-pathway: glycolate from 2-phosphoglycolate
Step 1 of 1: phosphoglycolate phosphatase (EC 3.1.3.18). Genes: gph (ROD_44381, D2TLQ3)
  2-phosphoglycolate + H2O = glycolate + phosphate [RHEA:14369]
